Organism: Franzmannia pantelleriensis. Proteins placed by automatic annotation (unreviewed entries).

Member: D-glycero-beta-D-manno-heptose 1-phosphate adenylyltransferase (EC 2.7.7.70); D-glycero-beta-D-manno-heptose-7-phosphate kinase (EC 2.7.1.167). Genes: hldE (SAMN05192555_105211, A0A1G9LAQ8)
  D-glycero-beta-D-manno-heptose 1-phosphate + ATP + H(+) = ADP-D-glycero-beta-D-manno-heptose + diphosphate [RHEA:27465]
  D-glycero-beta-D-manno-heptose 7-phosphate + ATP = D-glycero-beta-D-manno-heptose 1,7-bisphosphate + ADP + H(+) [RHEA:27473]
Member: lipid IVA 3-deoxy-D-manno-octulosonic acid transferase (EC 2.4.99.12). Genes: SAMN05192555_105212 (A0A1G9LAG7)
  lipid IVA (E. coli) + CMP-3-deoxy-beta-D-manno-octulosonate = alpha-Kdo-(2->6)-lipid IVA (E. coli) + CMP + H(+) [RHEA:28066]
Member: 3-deoxy-D-manno-octulosonic acid kinase (EC 2.7.1.166). Genes: kdkA (SAMN05192555_105209, A0A1G9LBC9)
  an alpha-Kdo-(2->6)-lipid IVA + ATP = a 4-O-phospho-alpha-Kdo-(2->6)-lipid IVA + ADP + H(+) [RHEA:74271]

Pathway: LPS core biosynthesis (bacterial outer membrane biogenesis) in Franzmannia pantelleriensis.
